UDP-N-acetyl-alpha-D-glucosamine biosynthesis in Methylomonas lenta

Class: Nucleotide-sugar biosynthesis. Proteins placed by automatic annotation (unreviewed entries).

Sub-pathway: UDP-N-acetyl-alpha-D-glucosamine from N-acetyl-alpha-D-glucosamine 1-phosphate
Step 1 of 1: UDP-N-acetylglucosamine diphosphorylase (EC 2.7.7.23); glucosamine-1-phosphate N-acetyltransferase (EC 2.3.1.157). Genes: glmU (A1359_13470, A0A177N4A9)
  N-acetyl-alpha-D-glucosamine 1-phosphate + UTP + H(+) = UDP-N-acetyl-alpha-D-glucosamine + diphosphate [RHEA:13509]
  alpha-D-glucosamine 1-phosphate + acetyl-CoA = N-acetyl-alpha-D-glucosamine 1-phosphate + CoA + H(+) [RHEA:13725]
